phaeogem Schizocladia ischiensis: 8-oxo-(d)GTP detoxification II
Organism: Schizocladia ischiensis
6 reactions and 6 genes.

reaction | equation | compartment | EC | gene rule | PMID
RXN-11409 | GTP + 2 hydroxyl radical → 8-oxo-GTP + H2O | cytosol | - | - | -
8-oxo-7,8-dihydroguanosine triphosphate pyrophosphatase | 8-oxo-GTP + H2O → 8-oxo-GDP + phosphate + H+ | cytosol | - | (S_ischiensis_contig27_8283_1) or (S_ischiensis_contig41_12626_1) or (S_ischiensis_contig9_20792_1) | -
8-oxo-dGDP phosphatase | 8-oxo-GDP + H2O → phosphate + H+ + 8-oxo-GMP | cytosol | - | (S_ischiensis_contig3_9623_1) or (S_ischiensis_contig6_16334_1) or (S_ischiensis_contig15_3798_1) | -
RXN-11410 | dGTP + 2 hydroxyl radical → 8-oxo-dGTP + H2O | cytosol | - | - | -
8-oxo-7,8-dihydroguanosine triphosphate pyrophosphatase | 8-oxo-dGTP + H2O → 8-oxo-dGDP + phosphate + H+ | cytosol | - | (S_ischiensis_contig41_12626_1) or (S_ischiensis_contig27_8283_1) or (S_ischiensis_contig9_20792_1) | -
8-oxo-dGDP phosphatase | 8-oxo-dGDP + H2O → 8-oxo-dGMP + phosphate + H+ | cytosol | - | (S_ischiensis_contig15_3798_1) or (S_ischiensis_contig3_9623_1) or (S_ischiensis_contig6_16334_1) | -

Genes: S_ischiensis_contig15_3798_1, S_ischiensis_contig3_9623_1, S_ischiensis_contig6_16334_1, S_ischiensis_contig41_12626_1, S_ischiensis_contig27_8283_1, S_ischiensis_contig9_20792_1